Glucose metabolism in triple-negative breast cancer cells
Organism: Gallus gallus. WikiPathways WP5211.
This pathway was inferred from Homo sapiens pathway WP5211.gpml (WP5211_r141774) with a 100.0% conversion rate.
Classified as: glycolysis pathway; triple-receptor negative breast cancer; citric acid cycle pathway; cancer pathway; pentose phosphate pathway; breast cancer; disease pathway

Glucose metabolism in triple-negative breast cancer cells. The glycolytic pathway is significantly upregulated in triple-negative breast tumors. The genes coding the key glycolytic enzymes are overexpressed in triple-negative breast tumors. TCA, tricarboxylic acid cycle; G6P, glucose-6-phosphate; F6P, fructose-6-phosphate; F1,6P, fructose-1,6-bisphosphate; PEP, phosphoenolpyruvate; OAA, oxaloacetate; α-KG, α-ketoglutarate; GLUT, glucose transporter; HK, hexokinase; PFK, phosphofructokinase; PKM2, pyruvate kinase isozyme type 2; LDHA, lactate dehydrogenase A; MCT1, monocarboxylate transporter 1; PDK1, pyruvate dehydrogenase kinase 1; PDH, pyruvate dehydrogenase.

How the pathway is wired (the order is not curated; it follows the arrows of the diagram):
1. Glucose binds Glucose (catalysed by SLC2A1)
2. Glucose leads to Glucose-6-phosphate (catalysed by HK1)
3. Glucose-6-phosphate leads to [Pentose phosphate pathway]
4. Glucose-6-phosphate leads to NADPH
5. Glucose-6-phosphate leads to Fructose-6-phosphate
6. NADPH inhibits [Respiratory chain]
7. Fructose-6-phosphate leads to Fructose-1,6-bisphosphate (catalysed by PFKP)
8. Fructose-1,6-bisphosphate leads to Phosphoenolpyruvate
9. Phosphoenolpyruvate leads to Pyruvate (catalysed by PKLR)
10. Pyruvate leads to Lactate (catalysed by LDHA)
11. Pyruvate leads to Pyruvate [mitochondria]
12. Lactate leads to Lactate (catalysed by SLC16A1)
13. Pyruvate [mitochondria] leads to Acetyl CoA [mitochondria] (catalysed by PDP1 [mitochondria])
14. Acetyl CoA [mitochondria] leads to [TCA cycle] [mitochondria]
15. PDK1 [mitochondria] inhibits PDP1 [mitochondria]

Members (8): PDK1, HK1, PFKP, SLC2A1, LDHA, SLC16A1, PDP1, PKLR

Compounds: Acetyl CoA (CHEBI:15351), Lactate (CHEBI:16651), NADPH (CHEBI:16474), Phosphoenolpyruvate (CHEBI:18021), Fructose-6-phosphate (CHEBI:15946), Fructose-1,6-bisphosphate (CHEBI:78682), Glucose (Wikidata Q37525), Pyruvate (CHEBI:15361), Glucose-6-phosphate (Wikidata Q32778969)

Linked pathways: Pentose phosphate pathway; Respiratory chain; Glycolysis; TCA cycle
Literature for components:
- HK1: PMID 23911236
- SLC2A1: PMID 29691252
References:
- Patra KC et al. (2013) Hexokinase 2 is required for tumor initiation and maintenance and its systemic deletion is therapeutic in mouse models of cancer. Cancer Cell. PMID 23911236
- Avanzato D et al. (2018) High USP6NL Levels in Breast Cancer Sustain Chronic AKT Phosphorylation and GLUT1 Stability Fueling Aerobic Glycolysis. Cancer Res. PMID 29691252
- Sun X et al. (2020) Metabolic Reprogramming in Triple-Negative Breast Cancer. Front Oncol. PMID 32296646